L-tryptophan biosynthesis in Methyloceanibacter superfactus

Class: Amino-acid biosynthesis. Proteins placed by automatic annotation (unreviewed entries).

Sub-pathway: L-tryptophan from chorismate
Step 1 of 5: anthranilate synthase (EC 4.1.3.27). Genes: trpE (AUC69_02345, A0A1E3VPA7)
  chorismate + L-glutamine = anthranilate + pyruvate + L-glutamate + H(+) [RHEA:21732]
Step 2 of 5: anthranilate phosphoribosyltransferase (EC 2.4.2.18). Genes: trpD (AUC69_02360, A0A1E3VR61)
  N-(5-phospho-beta-D-ribosyl)anthranilate + diphosphate = 5-phospho-alpha-D-ribose 1-diphosphate + anthranilate [RHEA:11768]
Step 3 of 5: phosphoribosylanthranilate isomerase (EC 5.3.1.24). Genes: trpF (AUC69_07900, A0A1E3W2K6), trpF (AUC69_05840, A0A1E3W7F7)
  N-(5-phospho-beta-D-ribosyl)anthranilate = 1-(2-carboxyphenylamino)-1-deoxy-D-ribulose 5-phosphate [RHEA:21540]
Step 4 of 5: indole-3-glycerol-phosphate synthase (EC 4.1.1.48). Genes: trpC (AUC69_02365, A0A1E3VQZ2)
  1-(2-carboxyphenylamino)-1-deoxy-D-ribulose 5-phosphate + H(+) = (1S,2R)-1-C-(indol-3-yl)glycerol 3-phosphate + CO2 + H2O [RHEA:23476]
Step 5 of 5: tryptophan synthase (EC 4.2.1.20). Genes: trpA (AUC69_05830, A0A1E3W7L0), trpB (AUC69_05835, A0A1E3W9I8)
  (1S,2R)-1-C-(indol-3-yl)glycerol 3-phosphate + L-serine = D-glyceraldehyde 3-phosphate + L-tryptophan + H2O [RHEA:10532]
